MapMan bin: Cytoskeleton organisation > nuclear dynamics > nuclear shape determination > regulatory factor (SUN3/4/5)
Species: Erigeron canadensis
Database: MapMan bin assignment (PLAZA 5.0)
Identifier: 20.4.3.4
Parent bin: Cytoskeleton organisation > nuclear dynamics > nuclear shape determination

Genes assigned to this bin (4):
- ECA240G2397
- ECA240G4646
- ECA246G0396
- ECA248G3678
